Valine, leucine and isoleucine degradation - Quillaja saponaria (soapbark tree)
KEGG pathway qsa00280
Organism: Quillaja saponaria (soapbark tree) (Eukaryotes > Plants > Eudicots > Quillaja family)
The steps and any description are KEGG's general ones. This genome's genes are matched to them by orthology.
Class: Metabolism > Amino acid metabolism

Leucine degradation, leucine => acetoacetate + acetyl-CoA (module M00036, complete in this genome):
(1) L-Leucine <=> 4-Methyl-2-oxopentanoate. L-Leucine + 2-Oxoglutarate <=> 4-Methyl-2-oxopentanoate + L-Glutamate (R01090, EC 2.6.1.42). Catalysed by branched-chain amino acid aminotransferase: O6P43_033946, O6P43_024506, O6P43_019059, O6P43_019060, O6P43_012485, O6P43_031714.
(2) 4-Methyl-2-oxopentanoate + Enzyme N6-(lipoyl)lysine => [Dihydrolipoyllysine-residue (2-methylpropanoyl)transferase] S-(3-methylbutanoyl)dihydrolipoyllysine. 4-Methyl-2-oxopentanoate + Thiamin diphosphate <=> 3-Methyl-1-hydroxybutyl-ThPP + CO2 (R07601, EC 1.2.4.4). Catalysed by 2-oxoisovalerate dehydrogenase E1 component subunit alpha: O6P43_019828, O6P43_030322, O6P43_015094, O6P43_023382; 2-oxoisovalerate dehydrogenase E1 component subunit beta: O6P43_003850, O6P43_022042. Then: 3-Methyl-1-hydroxybutyl-ThPP + Enzyme N6-(lipoyl)lysine <=> [Dihydrolipoyllysine-residue (2-methylpropanoyl)transferase] S-(3-methylbutanoyl)dihydrolipoyllysine + Thiamin diphosphate (R07602, EC 1.2.4.4). Catalysed by 2-oxoisovalerate dehydrogenase E1 component subunit alpha: O6P43_019828, O6P43_030322, O6P43_015094, O6P43_023382; 2-oxoisovalerate dehydrogenase E1 component subunit beta: O6P43_003850, O6P43_022042.
(3) [Dihydrolipoyllysine-residue (2-methylpropanoyl)transferase] S-(3-methylbutanoyl)dihydrolipoyllysine => 3-Methylbutanoyl-CoA + Enzyme N6-(dihydrolipoyl)lysine. 3-Methylbutanoyl-CoA + Enzyme N6-(dihydrolipoyl)lysine <=> CoA + [Dihydrolipoyllysine-residue (2-methylpropanoyl)transferase] S-(3-methylbutanoyl)dihydrolipoyllysine (R04097, EC 2.3.1.168). Catalysed by 2-oxoisovalerate dehydrogenase E2 component (dihydrolipoyl transacylase): O6P43_021773.
(4) Enzyme N6-(dihydrolipoyl)lysine => Enzyme N6-(lipoyl)lysine. Enzyme N6-(dihydrolipoyl)lysine + NAD+ <=> Enzyme N6-(lipoyl)lysine + NADH + H+ (R07618, EC 1.8.1.4). Catalysed by dihydrolipoyl dehydrogenase: O6P43_003631, O6P43_003717, O6P43_021830, O6P43_021907.
(5) From the product of step 3: 3-Methylbutanoyl-CoA => 3-Methylcrotonyl-CoA. 3-Methylbutanoyl-CoA + FAD <=> 3-Methylcrotonyl-CoA + FADH2 (R04095, EC 1.3.8.4, 1.3.8.7). Catalysed by acyl-CoA dehydrogenase: O6P43_021779; isovaleryl-CoA dehydrogenase: O6P43_028347.
(6) 3-Methylcrotonyl-CoA => 3-Methylglutaconyl-CoA. ATP + 3-Methylcrotonyl-CoA + HCO3- <=> ADP + Orthophosphate + 3-Methylglutaconyl-CoA (R04138, EC 6.4.1.4). Catalysed by 3-methylcrotonyl-CoA carboxylase alpha subunit: O6P43_006998, O6P43_010599; 3-methylcrotonyl-CoA carboxylase beta subunit: O6P43_031035.
(7) 3-Methylglutaconyl-CoA <=> (S)-3-Hydroxy-3-methylglutaryl-CoA. (S)-3-Hydroxy-3-methylglutaryl-CoA <=> 3-Methylglutaconyl-CoA + H2O (R02085, EC 4.2.1.18). Catalysed by methylglutaconyl-CoA hydratase: O6P43_024391.
(8) (S)-3-Hydroxy-3-methylglutaryl-CoA => Acetoacetate. (S)-3-Hydroxy-3-methylglutaryl-CoA <=> Acetyl-CoA + Acetoacetate (R01360, EC 4.1.3.4). Catalysed by hydroxymethylglutaryl-CoA lyase: O6P43_010040, O6P43_020947, O6P43_014689, O6P43_006346.

Further reactions:
* 3-Methyl-2-oxobutanoic acid + Thiamin diphosphate => 2-Methyl-1-hydroxypropyl-ThPP. 3-Methyl-2-oxobutanoic acid + Thiamin diphosphate <=> 2-Methyl-1-hydroxypropyl-ThPP + CO2 (R07599, EC 1.2.4.4). Catalysed by 2-oxoisovalerate dehydrogenase E1 component subunit alpha: O6P43_019828, O6P43_030322, O6P43_015094, O6P43_023382; 2-oxoisovalerate dehydrogenase E1 component subunit beta: O6P43_003850, O6P43_022042.
* 2-Methyl-1-hydroxypropyl-ThPP + Enzyme N6-(lipoyl)lysine <=> [Dihydrolipoyllysine-residue (2-methylpropanoyl)transferase] S-(2-methylpropanoyl)dihydrolipoyllysine + Thiamin diphosphate (R07600, EC 1.2.4.4). Catalysed by 2-oxoisovalerate dehydrogenase E1 component subunit alpha: O6P43_019828, O6P43_030322, O6P43_015094, O6P43_023382; 2-oxoisovalerate dehydrogenase E1 component subunit beta: O6P43_003850, O6P43_022042.
* (S)-3-Methyl-2-oxopentanoic acid + Thiamin diphosphate => 2-Methyl-1-hydroxybutyl-ThPP. (S)-3-Methyl-2-oxopentanoic acid + Thiamin diphosphate <=> 2-Methyl-1-hydroxybutyl-ThPP + CO2 (R07603, EC 1.2.4.4). Catalysed by 2-oxoisovalerate dehydrogenase E1 component subunit alpha: O6P43_019828, O6P43_030322, O6P43_015094, O6P43_023382; 2-oxoisovalerate dehydrogenase E1 component subunit beta: O6P43_003850, O6P43_022042.
* Enzyme N6-(lipoyl)lysine + 2-Methyl-1-hydroxybutyl-ThPP => [Dihydrolipoyllysine-residue (2-methylpropanoyl)transferase] S-(2-methylbutanoyl)dihydrolipoyllysine + Thiamin diphosphate. 2-Methyl-1-hydroxybutyl-ThPP + Enzyme N6-(lipoyl)lysine <=> [Dihydrolipoyllysine-residue (2-methylpropanoyl)transferase] S-(2-methylbutanoyl)dihydrolipoyllysine + Thiamin diphosphate (R07604, EC 1.2.4.4). Catalysed by 2-oxoisovalerate dehydrogenase E1 component subunit alpha: O6P43_019828, O6P43_030322, O6P43_015094, O6P43_023382; 2-oxoisovalerate dehydrogenase E1 component subunit beta: O6P43_003850, O6P43_022042.
* [Dihydrolipoyllysine-residue (2-methylpropanoyl)transferase] S-(2-methylbutanoyl)dihydrolipoyllysine => (S)-2-Methylbutanoyl-CoA + Enzyme N6-(dihydrolipoyl)lysine. (S)-2-Methylbutanoyl-CoA + Enzyme N6-(dihydrolipoyl)lysine <=> CoA + [Dihydrolipoyllysine-residue (2-methylpropanoyl)transferase] S-(2-methylbutanoyl)dihydrolipoyllysine (R03174, EC 2.3.1.168). Catalysed by 2-oxoisovalerate dehydrogenase E2 component (dihydrolipoyl transacylase): O6P43_021773.
* (S)-2-Methylbutanoyl-CoA => 2-Methylbut-2-enoyl-CoA. (S)-2-Methylbutanoyl-CoA + Acceptor <=> 2-Methylbut-2-enoyl-CoA + Reduced acceptor (R03172, EC 1.3.8.7). Catalysed by acyl-CoA dehydrogenase: O6P43_021779.
* 2-Methylbut-2-enoyl-CoA => (2S,3S)-3-Hydroxy-2-methylbutanoyl-CoA. (2S,3S)-3-Hydroxy-2-methylbutanoyl-CoA <=> 2-Methylbut-2-enoyl-CoA + H2O (R04204, EC 4.2.1.17). Catalysed by enoyl-CoA hydratase: O6P43_021870, O6P43_003684.
* 2-Methylacetoacetyl-CoA => Propanoyl-CoA + Acetyl-CoA. Propanoyl-CoA + Acetyl-CoA <=> CoA + 2-Methylacetoacetyl-CoA (R00927, EC 2.3.1.16). Catalysed by acetyl-CoA acyltransferase 1: O6P43_016822, O6P43_026568, O6P43_022139.
* Acetyl-CoA <=> Acetoacetyl-CoA. 2 Acetyl-CoA <=> CoA + Acetoacetyl-CoA (R00238, EC 2.3.1.16, 2.3.1.9). Catalysed by acetyl-CoA C-acetyltransferase: O6P43_012053, O6P43_020710, O6P43_014458, O6P43_031388; acetyl-CoA acyltransferase 1: O6P43_016822, O6P43_026568, O6P43_022139.
* Acetyl-CoA + Acetoacetyl-CoA => (S)-3-Hydroxy-3-methylglutaryl-CoA. (S)-3-Hydroxy-3-methylglutaryl-CoA + CoA <=> Acetyl-CoA + H2O + Acetoacetyl-CoA (R01978, EC 2.3.3.10). Catalysed by hydroxymethylglutaryl-CoA synthase: O6P43_034185, O6P43_024243.
* [Dihydrolipoyllysine-residue (2-methylpropanoyl)transferase] S-(2-methylpropanoyl)dihydrolipoyllysine => 2-Methylpropanoyl-CoA + Enzyme N6-(dihydrolipoyl)lysine. 2-Methylpropanoyl-CoA + Enzyme N6-(dihydrolipoyl)lysine <=> CoA + [Dihydrolipoyllysine-residue (2-methylpropanoyl)transferase] S-(2-methylpropanoyl)dihydrolipoyllysine (R02662, EC 2.3.1.168). Catalysed by 2-oxoisovalerate dehydrogenase E2 component (dihydrolipoyl transacylase): O6P43_021773.
* 2-Methylpropanoyl-CoA => 2-Methylprop-2-enoyl-CoA. 2-Methylpropanoyl-CoA + Acceptor <=> 2-Methylprop-2-enoyl-CoA + Reduced acceptor (R02661, EC 1.3.8.7). Catalysed by acyl-CoA dehydrogenase: O6P43_021779.
* 2-Methylprop-2-enoyl-CoA => (S)-3-Hydroxyisobutyryl-CoA. 2-Methylprop-2-enoyl-CoA + H2O <=> (S)-3-Hydroxyisobutyryl-CoA (R04224, EC 4.2.1.17). Catalysed by enoyl-CoA hydratase: O6P43_021870, O6P43_003684.
* (S)-3-Hydroxyisobutyryl-CoA => (S)-3-Hydroxyisobutyrate. (S)-3-Hydroxyisobutyryl-CoA + H2O <=> CoA + (S)-3-Hydroxyisobutyrate (R05064, EC 3.1.2.4). Catalysed by 3-hydroxyisobutyryl-CoA hydrolase: O6P43_007954, O6P43_017356, O6P43_026838, O6P43_026998, O6P43_004056, O6P43_021064, O6P43_005426, O6P43_005428, O6P43_005432, O6P43_014776, O6P43_015768.
* (S)-3-Hydroxyisobutyrate <=> (S)-Methylmalonate semialdehyde. (S)-3-Hydroxyisobutyrate + NAD+ <=> (S)-Methylmalonate semialdehyde + NADH + H+ (R05066, EC 1.1.1.31). Catalysed by 3-hydroxyisobutyrate dehydrogenase: O6P43_007863, O6P43_031531; 3-hydroxyisobutyrate/3-hydroxypropionate dehydrogenase: O6P43_001644, O6P43_032198.
* (S)-Methylmalonate semialdehyde => Methylmalonate. (S)-Methylmalonate semialdehyde + NAD+ + H2O <=> Methylmalonate + NADH + H+ (R03869, EC 1.2.1.3). Catalysed by aldehyde dehydrogenase (NAD+): O6P43_024824, O6P43_025314, O6P43_000109, O6P43_000141, O6P43_028151, O6P43_019770, O6P43_030247, O6P43_030889, O6P43_015161, O6P43_033147; aldehyde dehydrogenase family 7 member A1: O6P43_002655, O6P43_022502.
* Methylmalonate => (R)-Methylmalonyl-CoA. Methylmalonate + CoA + ATP <=> (R)-Methylmalonyl-CoA + AMP + Diphosphate (R03383, EC 6.2.1.-). Catalysed by malonyl-CoA/methylmalonyl-CoA synthetase: O6P43_018174.
* 3-Methylcrotonyl-CoA <=> 3-Hydroxyisovaleryl-CoA. 3-Hydroxyisovaleryl-CoA <=> 3-Methylcrotonyl-CoA + H2O (R04137, EC 4.2.1.17). Catalysed by enoyl-CoA hydratase: O6P43_021870, O6P43_003684.
* L-Valine <=> 3-Methyl-2-oxobutanoic acid. L-Valine + 2-Oxoglutarate <=> 3-Methyl-2-oxobutanoic acid + L-Glutamate (R01214, EC 2.6.1.42). Catalysed by branched-chain amino acid aminotransferase: O6P43_033946, O6P43_024506, O6P43_019059, O6P43_019060, O6P43_012485, O6P43_031714.
* (R)-3-Amino-2-methylpropanoate <=> 2-Methyl-3-oxopropanoate. (R)-3-Amino-2-methylpropanoate + Pyruvate <=> 2-Methyl-3-oxopropanoate + L-Alanine (R02050, EC 2.6.1.40). Catalysed by alanine-glyoxylate transaminase / (R)-3-amino-2-methylpropionate-pyruvate transaminase: O6P43_016507, O6P43_026319, O6P43_020424, O6P43_030424.
* 2-Methyl-3-oxopropanoate => Propanoyl-CoA. 2-Methyl-3-oxopropanoate + CoA + NAD+ <=> Propanoyl-CoA + CO2 + NADH + H+ (R00922, EC 1.2.1.27). Catalysed by malonate-semialdehyde dehydrogenase (acetylating) / methylmalonate-semialdehyde dehydrogenase: O6P43_025198, O6P43_012446, O6P43_012448, O6P43_031680.
* L-Isoleucine <=> (S)-3-Methyl-2-oxopentanoic acid. L-Isoleucine + 2-Oxoglutarate <=> (S)-3-Methyl-2-oxopentanoic acid + L-Glutamate (R02199, EC 2.6.1.42). Catalysed by branched-chain amino acid aminotransferase: O6P43_033946, O6P43_024506, O6P43_019059, O6P43_019060, O6P43_012485, O6P43_031714.

Modules complete in this genome:
* Leucine degradation, leucine => acetoacetate + acetyl-CoA (M00036)
